Viral life cycle - HIV-1 - Chlorobaculum tepidum
KEGG pathway cte03250
Organism: Chlorobaculum tepidum (Prokaryotes > Bacteria > Chlorobiota > Chlorobaculum)
Derived from the reference map by orthology, which does not show that the pathway is active here.
Class: Genetic Information Processing > Information processing in viruses

[Genes]
* ppiA (CT1813): cyclophilin type peptidyl-prolyl cis-trans isomerase [K03767; EC 5.2.1.8]
